One subsystem of Gut microbiome atlas model msp_0061, a genome-scale metabolic model of Bacteroides congonensis (metagenomic species pangenome msp_0061): 5 reactions.
The model file names no subsystems; reactions are grouped by the subsystem or pathway that their identifiers have in BiGG, VMH, KEGG or MetaCyc, so a group may be only a fragment of its pathway.

- NAD + CoA + Acetaldehyde → NADH + Acetyl-CoA + H+ in the cytosol. acetaldehyde:NAD+ oxidoreductase (CoA-acetylating) (EC 1.2.1.10), no gene assigned.
- 2-Oxoglutarate + L-Phenylalanine ⇌ L-Glutamate + Phenylpyruvate in the cytosol. L-Phenylalanine:2-oxoglutarate aminotransferase (EC 2.6.1.1, 2.6.1.1, 2.6.1.9, 2.6.1.5, 2.6.1.57, 2.6.1.58, 2.6.1.9), no gene assigned.
- S-Adenosyl-L-methionine + Caffeoyl-CoA → S-Adenosyl-homocysteine + H+ + Feruloyl-CoA in the cytosol. S-Adenosyl-L-methionine:caffeoyl-CoA 3-O-methyltransferase (EC 2.1.1.104), no gene assigned.
- NADH + H+ + (E)-Cinnamate → NAD + Phenylpropanoate in the cytosol. Phenylpropanoate:NAD+ delta2-oxidoreductase (EC 1.3.1.31), no gene assigned.
- ATP + CoA + PACT → PPi + AMP + Phenylacetyl-CoA in the cytosol. Phenylacetate:CoA ligase (EC 6.2.1.30), no gene assigned.

Subsystem: Phenylalanine metabolism